DNA damage response > nonhomologous end-joining (NHEJ) repair > LIG4-XRCC4 ligase complex
Acer truncatum, MapMan bin assignment (PLAZA 5.0)

Identifier: 14.4.3
Parent bin: DNA damage response > nonhomologous end-joining (NHEJ) repair
Child terms with annotated genes: DNA damage response > nonhomologous end-joining (NHEJ) repair > LIG4-XRCC4 ligase complex > DNA ligase component LIG4 (1); DNA damage response > nonhomologous end-joining (NHEJ) repair > LIG4-XRCC4 ligase complex > component XRCC4 (1)

DNA damage response > nonhomologous end-joining (NHEJ) repair > LIG4-XRCC4 ligase complex > DNA ligase component LIG4 (1):
Atru.chr7.956

DNA damage response > nonhomologous end-joining (NHEJ) repair > LIG4-XRCC4 ligase complex > component XRCC4 (1):
- Atru.chr4.2211
